Glycine biosynthesis in Nitratireductor basaltis

Class: Amino-acid biosynthesis. Proteins placed by automatic annotation (unreviewed entries).

Sub-pathway: glycine from L-serine
Step 1 of 1: glycine hydroxymethyltransferase (EC 2.1.2.1). Genes: glyA (EL18_01492, A0A084UBX1)
  (6R)-5,10-methylene-5,6,7,8-tetrahydrofolate + glycine + H2O = (6S)-5,6,7,8-tetrahydrofolate + L-serine [RHEA:15481]
